Pathway: Methane metabolism - Ornithinimicrobium sp. INDO-MA30-4
KEGG pathway ord00680
Organism: Ornithinimicrobium sp. INDO-MA30-4 (Prokaryotes > Bacteria > Actinomycetota > Ornithinimicrobium)
Genes are placed on KEGG's reference pathway by orthology. The organism may not use every step.
Only part of this genome's gene assignments is listed here.
Class: Metabolism > Energy metabolism

Methane is metabolized principally by methanotrophs and methanogens in the global carbon cycle. Methanotrophs consume methane as the only source of carbon, while methanogens produce methane as a metabolic byproduct. Methylotrophs, which are microorganisms that can obtain energy for growth by oxidizing one-carbon compounds, such as methanol and methane, are situated between methanotrophs and methanogens. Methanogens can obtain energy for growth by converting a limited number of substrates to methane under anaerobic conditions. Three types of methanogenic pathways are known: CO2 to methane, methanol to methane, and acetate to methane. Methanogens use 2-mercaptoethanesulfonate (CoM; coenzyme M) as the terminal methyl carrier in methanogenesis and have four enzymes for CoM biosynthesis. Coenzyme B-Coenzyme M heterodisulfide reductase (Hdr), requiring for the final reaction steps of methanogenic pathway, is divided into two types: cytoplasmic HdrABC in most methanogens and membrane-bound HdrED in Methanosarcina species. In methanotrophs and methyltrophs methane is oxidized to form formaldehyde, which is at the diverging point for further oxidation to CO2 for energy source and assimilation for biosynthesis. There are three pathways that convert formaldehyde to C2 or C3 compounds: serine pathway, ribulose monophosphate pathway, and xylulose monophosphate pathway. The first two pathways are found in prokaryotes and the third is found in yeast. As a special case of methylotrophs, various amines can be used as carbon sources in trimethylamine metabolism.

Reactions:
(2S)-2-Phospholactate => (2S)-Lactyl-2-diphospho-5'-guanosine. (2S)-2-Phospholactate + GTP <=> (2S)-Lactyl-2-diphospho-5'-guanosine + Diphosphate (R09397, EC 2.7.7.68). Catalysed by 2-phospho-L-lactate/phosphoenolpyruvate guanylyltransferase: cofC (L0A91_01760).
D-Fructose 1,6-bisphosphate => D-Fructose 6-phosphate. D-Fructose 1,6-bisphosphate + H2O <=> D-Fructose 6-phosphate + Orthophosphate (R00762, EC 3.1.3.11). Catalysed by fructose-1,6-bisphosphatase II: glpX (L0A91_08230).
3-Phosphonooxypyruvate => O-Phospho-L-serine. O-Phospho-L-serine + 2-Oxoglutarate <=> 3-Phosphonooxypyruvate + L-Glutamate (R04173, EC 2.6.1.52). Catalysed by phosphoserine aminotransferase: serC (L0A91_02345).
Phosphoenolpyruvate => Enolpyruvoyl-2-diphospho-5'-guanosine. Phosphoenolpyruvate + GTP <=> Enolpyruvoyl-2-diphospho-5'-guanosine + Diphosphate (R12646, EC 2.7.7.105). Catalysed by 2-phospho-L-lactate/phosphoenolpyruvate guanylyltransferase: cofC.
